Organism: Cardamine hirsuta
Source: MapMan bin assignment (PLAZA 5.0)

Genes assigned to this bin (3):
- CARHR100530
- CARHR238110
- CARHR271180

MapMan bin: Chromatin organisation > post-translational histone modification > histone lysine methylation > class-I histone methyltransferase activities > PRC2 histone methylation complex > associated protein factors > PRC2-VRN-interacting factor (VIN3/VEL)
Identifier: 12.3.3.2.1.2.2
Parent bin: Chromatin organisation > post-translational histone modification > histone lysine methylation > class-I histone methyltransferase activities > PRC2 histone methylation complex > associated protein factors
